Pectin degradation in Sandaracinobacter neustonicus

Class: Glycan metabolism. Proteins placed by automatic annotation (unreviewed entries).

Sub-pathway: 2-dehydro-3-deoxy-D-gluconate from pectin
Step 4 of 5: 5-dehydro-4-deoxy-D-glucuronate isomerase (EC 5.3.1.17). Genes: kduI (FJQ54_11435, A0A501XKA1)
  5-dehydro-4-deoxy-D-glucuronate = 3-deoxy-D-glycero-2,5-hexodiulosonate [RHEA:23896]
